A KEGG organism pathway
Organism: Mucilaginibacter sediminis (Prokaryotes > Bacteria > Bacteroidota > Mucilaginibacter)
Projected from a reference pathway through KEGG orthologs, so not all of it need apply to this organism.
Only part of this genome's gene assignments is listed here.

## Reactions
Urocanate => 4-Imidazolone-5-propanoate. 4-Imidazolone-5-propanoate <=> Urocanate + H2O (R02914, EC 4.2.1.49). Catalysed by urocanate hydratase: hutU (ACFGVS_29565).

This pathway is Histidine metabolism - Mucilaginibacter sediminis.
KEGG pathway msew00340
Class: Metabolism > Amino acid metabolism
